A KEGG organism pathway
Organism: Mesorhizobium amorphae (Prokaryotes > Bacteria > Alphaproteobacteria > Mesorhizobium)
Derived from the reference map by orthology, which does not show that the pathway is active here.

Reaction sequence 1
1) L-Aspartate => 4-Phospho-L-aspartate. ATP + L-Aspartate <=> ADP + 4-Phospho-L-aspartate (R00480, EC 2.7.2.4). Catalysed by aspartate kinase: A6B35_00290, A6B35_31345.
2) 4-Phospho-L-aspartate => L-Aspartate 4-semialdehyde. L-Aspartate 4-semialdehyde + Orthophosphate + NADP+ <=> 4-Phospho-L-aspartate + NADPH + H+ (R02291, EC 1.2.1.11). Catalysed by aspartate-semialdehyde dehydrogenase: A6B35_03555.
3) L-Aspartate 4-semialdehyde <=> L-Homoserine. L-Homoserine + NAD+ <=> L-Aspartate 4-semialdehyde + NADH + H+ (R01773, EC 1.1.1.3). Catalysed by homoserine dehydrogenase: A6B35_20905, A6B35_32580. Alternatively: L-Homoserine + NADP+ <=> L-Aspartate 4-semialdehyde + NADPH + H+ (R01775, EC 1.1.1.3). Catalysed by homoserine dehydrogenase: A6B35_20905, A6B35_32580.
4) L-Homoserine => O-Phospho-L-homoserine. ATP + L-Homoserine <=> ADP + O-Phospho-L-homoserine (R01771, EC 2.7.1.39). Catalysed by homoserine kinase type II: A6B35_11865.
5) O-Phospho-L-homoserine => L-Threonine. O-Phospho-L-homoserine + H2O <=> L-Threonine + Orthophosphate (R01466, EC 4.2.3.1). Catalysed by threonine synthase: A6B35_11915.

Reaction sequence 2
1) Betaine => N,N-Dimethylglycine. Betaine + NADH + H+ + Oxygen <=> N,N-Dimethylglycine + NAD+ + Formaldehyde + H2O (R13016, EC 1.14.13.251). Catalysed by glycine betaine monooxygenase A: A6B35_05975; glycine betaine monooxygenase B: A6B35_05980.
2) N,N-Dimethylglycine => Sarcosine. N,N-Dimethylglycine + Tetrahydrofolate + Electron-transferring flavoprotein <=> Sarcosine + 5,10-Methylenetetrahydrofolate + Reduced electron-transferring flavoprotein (R01565, EC 1.5.8.4). Catalysed by dimethylglycine dehydrogenase: A6B35_09220, A6B35_10505, A6B35_12565, A6B35_21685, A6B35_21955, A6B35_23330.
3) Sarcosine => Glycine. Sarcosine + H2O + Oxygen <=> Glycine + Formaldehyde + Hydrogen peroxide (R00610, EC 1.5.3.1). Catalysed by sarcosine oxidase, subunit alpha: A6B35_33480, A6B35_28250, A6B35_27205; sarcosine oxidase, subunit beta: A6B35_28265, A6B35_27215, A6B35_33475; sarcosine oxidase, subunit delta: A6B35_28255, A6B35_27210; sarcosine oxidase, subunit gamma: A6B35_27200, A6B35_28245, A6B35_33485. Alternatively: Sarcosine + Tetrahydrofolate + Oxygen <=> Glycine + 5,10-Methylenetetrahydrofolate + Hydrogen peroxide (R12967, EC 1.5.3.24). Catalysed by sarcosine oxidase, subunit alpha: A6B35_33480, A6B35_28250, A6B35_27205; sarcosine oxidase, subunit beta: A6B35_28265, A6B35_27215, A6B35_33475; sarcosine oxidase, subunit delta: A6B35_28255, A6B35_27210; sarcosine oxidase, subunit gamma: A6B35_27200, A6B35_28245, A6B35_33485.
4) Glycine <=> L-Serine. 5,10-Methylenetetrahydrofolate + Glycine + H2O <=> Tetrahydrofolate + L-Serine (R00945, EC 2.1.2.1). Catalysed by glycine hydroxymethyltransferase: glyA (A6B35_17145), A6B35_15655, glyA (A6B35_30985).
5) L-Serine => Pyruvate. L-Serine <=> Pyruvate + Ammonia (R00220, EC 4.3.1.17, 4.3.1.19). Catalysed by L-serine dehydratase: A6B35_18670; threonine dehydratase: A6B35_00565, A6B35_04415, eutB (A6B35_24265), A6B35_20395, A6B35_33495.

Reaction sequence 3
1) Ectoine => N(alpha)-Acetyl-L-2,4-diaminobutyrate. Ectoine + H2O <=> N(alpha)-Acetyl-L-2,4-diaminobutyrate (R09800, EC 3.5.4.44). Catalysed by ectoine hydrolase: A6B35_24255, A6B35_17580.
2) N(alpha)-Acetyl-L-2,4-diaminobutyrate => L-2,4-Diaminobutanoate. N(alpha)-Acetyl-L-2,4-diaminobutyrate + H2O <=> L-2,4-Diaminobutanoate + Acetate (R09801, EC 3.5.1.125). Catalysed by N2-acetyl-L-2,4-diaminobutanoate deacetylase: A6B35_24250.
3) L-2,4-Diaminobutanoate => L-Aspartate 4-semialdehyde. L-Glutamate + L-Aspartate 4-semialdehyde <=> 2-Oxoglutarate + L-2,4-Diaminobutanoate (R06977, EC 2.6.1.76). Catalysed by diaminobutyrate-2-oxoglutarate transaminase: A6B35_31915; L-2,4-diaminobutyrate transaminase: A6B35_24310, A6B35_31600.
4) L-Aspartate 4-semialdehyde => L-Aspartate. L-Aspartate 4-semialdehyde + NAD+ + H2O <=> L-Aspartate + NADH + H+ (R09805, EC 1.2.1.-). Catalysed by aspartate-semialdehyde dehydrogenase: A6B35_24305.

Reaction sequence 4
1) 3-Phospho-D-glycerate <=> 3-Phosphonooxypyruvate. 3-Phospho-D-glycerate + NAD+ <=> 3-Phosphonooxypyruvate + NADH + H+ (R01513, EC 1.1.1.95). Catalysed by D-3-phosphoglycerate dehydrogenase / 2-oxoglutarate reductase: A6B35_01835, A6B35_10400, A6B35_10925, A6B35_12440, A6B35_29280.
2) 3-Phosphonooxypyruvate <=> O-Phospho-L-serine. O-Phospho-L-serine + 2-Oxoglutarate <=> 3-Phosphonooxypyruvate + L-Glutamate (R04173, EC 2.6.1.52). Catalysed by phosphoserine aminotransferase: A6B35_01840.
3) O-Phospho-L-serine => L-Serine. O-Phospho-L-serine + H2O <=> L-Serine + Orthophosphate (R00582, EC 3.1.3.3). Catalysed by phosphoserine phosphatase: A6B35_22610.

Reaction sequence 5
1) Choline => Betaine aldehyde. Choline + Acceptor <=> Betaine aldehyde + Reduced acceptor (R01025, EC 1.1.99.1). Catalysed by choline dehydrogenase: A6B35_12340.
2) Betaine aldehyde => Betaine. Betaine aldehyde + NAD+ + H2O <=> Betaine + NADH + 2 H+ (R02565, EC 1.2.1.8). Catalysed by betaine-aldehyde dehydrogenase: A6B35_12335, A6B35_33335. Alternatively: Betaine aldehyde + NADP+ + H2O <=> Betaine + NADPH + 2 H+ (R02566, EC 1.2.1.8). Catalysed by betaine-aldehyde dehydrogenase: A6B35_12335, A6B35_33335.

Reaction sequence 6
1) Glycine + Lipoylprotein <=> [Protein]-S8-aminomethyldihydrolipoyllysine + CO2 (R03425, EC 1.4.4.2). Catalysed by glycine cleavage system P protein (glycine dehydrogenase): A6B35_20750.
2) [Protein]-S8-aminomethyldihydrolipoyllysine + Tetrahydrofolate <=> Dihydrolipoylprotein + 5,10-Methylenetetrahydrofolate + Ammonia (R04125, EC 2.1.2.10). Catalysed by glycine cleavage system T protein (aminomethyltransferase): A6B35_01185, A6B35_11050, A6B35_11120, A6B35_10850, A6B35_20740.
3) Dihydrolipoylprotein => Lipoylprotein. Dihydrolipoylprotein + NAD+ <=> Lipoylprotein + NADH + H+ (R03815, EC 1.8.1.4). Catalysed by dihydrolipoyl dehydrogenase: A6B35_03260, A6B35_03780, A6B35_19480.
4) From the substrate of step 2: Glycine + Tetrahydrofolate => Ammonia + 5,10-Methylenetetrahydrofolate. Glycine + Tetrahydrofolate + NAD+ <=> 5,10-Methylenetetrahydrofolate + Ammonia + CO2 + NADH + H+ (R01221, EC 1.4.1.27). Catalysed by glycine cleavage system P protein (glycine dehydrogenase): A6B35_20750; dihydrolipoyl dehydrogenase: A6B35_03260, A6B35_03780, A6B35_19480; glycine cleavage system T protein (aminomethyltransferase): A6B35_01185, A6B35_11050, A6B35_11120, A6B35_10850, A6B35_20740; glycine cleavage system H protein: A6B35_20745.

Reaction sequence 7
1) L-Serine + L-Homocysteine => L-Cystathionine. L-Serine + L-Homocysteine <=> L-Cystathionine + H2O (R01290, EC 4.2.1.22). Catalysed by cystathionine beta-synthase: A6B35_03970.
2) L-Cystathionine <=> L-Cysteine. L-Cystathionine + H2O <=> L-Cysteine + Ammonia + 2-Oxobutanoate (R01001, EC 4.4.1.1). Catalysed by cystathionine gamma-lyase: A6B35_03975, A6B35_23030.

Further reactions
N(gamma)-Acetyldiaminobutyrate => Ectoine. N(gamma)-Acetyldiaminobutyrate <=> H2O + Ectoine (R06979, EC 4.2.1.108). Catalysed by L-ectoine synthase: A6B35_02210.
5-Hydroxyectoine <=> (2S,3S)-2-Acetamido-3-hydroxy-4-aminobutyrate. 5-Hydroxyectoine + H2O <=> (2S,3S)-2-Acetamido-3-hydroxy-4-aminobutyrate (R13638, EC 3.5.4.44). Catalysed by ectoine hydrolase: A6B35_24255, A6B35_17580.
(2S,3S)-2-Acetamido-3-hydroxy-4-aminobutyrate => 4-Amino-L-allothreonine. (2S,3S)-2-Acetamido-3-hydroxy-4-aminobutyrate + H2O <=> 4-Amino-L-allothreonine + Acetate (R13639, EC 3.5.1.125). Catalysed by N2-acetyl-L-2,4-diaminobutanoate deacetylase: A6B35_24250.
L-Threonine <=> Glycine. L-Threonine <=> Glycine + Acetaldehyde (R00751, EC 4.1.2.48). Catalysed by threonine aldolase: A6B35_27945, A6B35_33490.
Glycine <=> L-2-Amino-3-oxobutanoic acid. Acetyl-CoA + Glycine <=> CoA + L-2-Amino-3-oxobutanoic acid (R00371, EC 2.3.1.29). Catalysed by glycine C-acetyltransferase: A6B35_16550.
Aminoacetone => Methylglyoxal. Aminoacetone + H2O + Oxygen <=> Methylglyoxal + Ammonia + Hydrogen peroxide (R02529, EC 1.4.3.4). Catalysed by monoamine oxidase: A6B35_03490, A6B35_01150.
Glycine <=> Glyoxylate. Glycine + 2-Oxoglutarate <=> Glyoxylate + L-Glutamate (R00372, EC 2.6.1.44). Catalysed by alanine-glyoxylate transaminase / serine-glyoxylate transaminase / serine-pyruvate transaminase: A6B35_22105.
Creatine => Sarcosine. Creatine + H2O <=> Sarcosine + Urea (R01566, EC 3.5.3.3). Catalysed by creatinase: A6B35_32655.
Glycine => 5-Aminolevulinate. Succinyl-CoA + Glycine <=> 5-Aminolevulinate + CoA + CO2 (R00830, EC 2.3.1.37). Catalysed by 5-aminolevulinate synthase: A6B35_08110.
Glycine <=> L-Allothreonine. L-Allothreonine <=> Glycine + Acetaldehyde (R06171, EC 4.1.2.48). Catalysed by threonine aldolase: A6B35_27945, A6B35_33490.
L-Allothreonine => L-2-Amino-3-oxobutanoic acid. L-Allothreonine + NADP+ <=> L-2-Amino-3-oxobutanoic acid + NADPH + H+ (R10851, EC 1.1.1.381). Catalysed by 3-hydroxy acid dehydrogenase / malonic semialdehyde reductase: A6B35_24210.
L-Threonine => 2-Oxobutanoate. L-Threonine <=> 2-Oxobutanoate + Ammonia (R00996, EC 4.3.1.19). Catalysed by threonine dehydratase: A6B35_00565, A6B35_04415, eutB, A6B35_20395, A6B35_33495.
L-Threonine => L-2-Amino-3-oxobutanoic acid. L-Threonine + NAD+ <=> L-2-Amino-3-oxobutanoic acid + NADH + H+ (R01465, EC 1.1.1.103). Catalysed by threonine 3-dehydrogenase: tdh (A6B35_16555).
L-Serine <=> Hydroxypyruvate. L-Serine + Pyruvate <=> Hydroxypyruvate + L-Alanine (R00585, EC 2.6.1.51). Catalysed by alanine-glyoxylate transaminase / serine-glyoxylate transaminase / serine-pyruvate transaminase: A6B35_22105.
L-Serine <=> Glycine. L-Serine + Glyoxylate <=> Hydroxypyruvate + Glycine (R00588, EC 2.6.1.45). Catalysed by alanine-glyoxylate transaminase / serine-glyoxylate transaminase / serine-pyruvate transaminase: A6B35_22105.
L-Serine <=> D-Serine (R00589, EC 5.1.1.10). Catalysed by amino-acid racemase: A6B35_02505.
D-Serine <=> Pyruvate. D-Serine <=> Pyruvate + Ammonia (R00221, EC 4.3.1.18). Catalysed by D-serine dehydratase: A6B35_23820.
L-Serine => L-Cysteine. L-Serine + Hydrogen sulfide <=> L-Cysteine + H2O (R00891, EC 4.2.1.22). Catalysed by cystathionine beta-synthase: A6B35_03970.
L-Serine => Phosphatidylserine. CDP-diacylglycerol + L-Serine <=> CMP + Phosphatidylserine (R01800, EC 2.7.8.8). Catalysed by CDP-diacylglycerol---serine O-phosphatidyltransferase: A6B35_13165.
L-Serine => L-Tryptophan. L-Serine + Indoleglycerol phosphate <=> L-Tryptophan + D-Glyceraldehyde 3-phosphate + H2O (R02722, EC 4.2.1.20). Catalysed by tryptophan synthase alpha chain: trpA (A6B35_04895); tryptophan synthase beta chain: A6B35_04890.
D-Glycerate <=> Hydroxypyruvate. D-Glycerate + NAD+ <=> Hydroxypyruvate + NADH + H+ (R01388, EC 1.1.1.81). Catalysed by glyoxylate/hydroxypyruvate reductase: A6B35_07335, A6B35_24895, A6B35_29520, A6B35_30545.
D-Glycerate <=> Hydroxypyruvate. D-Glycerate + NADP+ <=> Hydroxypyruvate + NADPH + H+ (R01392, EC 1.1.1.79, 1.1.1.81). Catalysed by glyoxylate/hydroxypyruvate reductase: A6B35_07335, A6B35_24895, A6B35_29520, A6B35_30545.
D-Glycerate => 2-Phospho-D-glycerate. D-Glycerate + ATP <=> 2-Phospho-D-glycerate + ADP (R08572, EC 2.7.1.165). Catalysed by glycerate 2-kinase: A6B35_05785.
2-Phospho-D-glycerate <=> 3-Phospho-D-glycerate (R01518, EC 5.4.2.11). Catalysed by 2,3-bisphosphoglycerate-dependent phosphoglycerate mutase: A6B35_04010.

This pathway is Glycine, serine and threonine metabolism - Mesorhizobium amorphae.
KEGG pathway mamo00260
Class: Metabolism > Amino acid metabolism

Serine is derived from 3-phospho-D-glycerate, an intermediate of glycolysis, and glycine is derived from serine. Threonine is an essential amino acid, which animals cannot synthesize. In bacteria and plants, threonine is derived from aspartate.

Modules complete in this genome
Serine biosynthesis, glycerate-3P => serine (M00020)
Cysteine biosynthesis, homocysteine + serine => cysteine (M00338)
Threonine biosynthesis, aspartate => homoserine => threonine (M00018)
Betaine biosynthesis, choline => betaine (M00555)
Glycine cleavage system (M00621)
Betaine degradation, bacteria, betaine => pyruvate (M00975)
Ectoine degradation, ectoine => aspartate (M00919)
